Organism: Rhizophagus irregularis. Proteins placed by automatic annotation (unreviewed entries).

Member: glutamate synthase (NADH) (EC 1.4.1.14). Genes: RhiirA4_411347 (A0A2I1HCZ4)
  2 L-glutamate + NAD(+) = L-glutamine + 2-oxoglutarate + NADH + H(+) [RHEA:13753]

Pathway: nitrogen metabolism (energy metabolism) in Rhizophagus irregularis.
